Riboflavin biosynthesis in Coprobacter secundus subsp. similis

Class: Cofactor biosynthesis. Proteins placed by automatic annotation (unreviewed entries).

Sub-pathway: 2-hydroxy-3-oxobutyl phosphate from D-ribulose 5-phosphate
Step 1 of 1: 3,4-dihydroxy-2-butanone-4-phosphate synthase (EC 4.1.99.12); GTP cyclohydrolase II (EC 3.5.4.25). Genes: ribBA (Cop2CBH44_26760, A0A7G1HZ63)
  D-ribulose 5-phosphate = (2S)-2-hydroxy-3-oxobutyl phosphate + formate + H(+) [RHEA:18457]
  GTP + 4 H2O = 2,5-diamino-6-hydroxy-4-(5-phosphoribosylamino)-pyrimidine + formate + 2 phosphate + 3 H(+) [RHEA:23704]

Sub-pathway: 5-amino-6-(D-ribitylamino)uracil from GTP
Step 2 of 4: diaminohydroxyphosphoribosylaminopyrimidine deaminase (EC 3.5.4.26); 5-amino-6-(5-phosphoribosylamino)uracil reductase (EC 1.1.1.193). Genes: Cop2CBH44_25550 (A0A7G1HZC9)
  2,5-diamino-6-hydroxy-4-(5-phosphoribosylamino)-pyrimidine + H2O + H(+) = 5-amino-6-(5-phospho-D-ribosylamino)uracil + NH4(+) [RHEA:21868]
  5-amino-6-(5-phospho-D-ribitylamino)uracil + NADP(+) = 5-amino-6-(5-phospho-D-ribosylamino)uracil + NADPH + H(+) [RHEA:17845]

Sub-pathway: riboflavin from 2-hydroxy-3-oxobutyl phosphate and 5-amino-6-(D-ribitylamino)uracil
Step 1 of 2: 6,7-dimethyl-8-ribityllumazine synthase (EC 2.5.1.78). Genes: ribH (Cop2CBH44_24950, A0A7G1HZ66)
  (2S)-2-hydroxy-3-oxobutyl phosphate + 5-amino-6-(D-ribitylamino)uracil = 6,7-dimethyl-8-(1-D-ribityl)lumazine + phosphate + 2 H2O + H(+) [RHEA:26152]
